Pentose phosphate pathway in unclassified Bacteroides (metagenomic species pangenome msp_0875)
Subsystem of Gut microbiome atlas model msp_0875, a genome-scale metabolic model of unclassified Bacteroides (metagenomic species pangenome msp_0875). It holds 10 reactions.
The model file names no subsystems; reactions are grouped by the subsystem or pathway that their identifiers have in BiGG, VMH, KEGG or MetaCyc, so a group may be only a fragment of its pathway.

reaction | equation | compartment | EC | gene rule | PMID
rxn00772: ATP:D-ribose 5-phosphotransferase | ATP + D-Ribose -> ADP + ribose-5-phosphate | cytosol | 2.7.1.15 | - | -
rxn00770: ATP:D-ribose-5-phosphate pyrophosphotransferase | ATP + ribose-5-phosphate -> AMP + PRPP | cytosol | 2.7.6.1 | - | -
rxn00778: D-Ribose 1,5-phosphomutase | Ribose 1-phosphate <-> ribose-5-phosphate | cytosol | 5.4.2.2, 5.4.2.7 | - | -
rxn00784: 2-Deoxy-D-ribose-5-phosphate acetaldehyde-lyase | deoxyribose-5-phosphate <-> Acetaldehyde + Glyceraldehyde3-phosphate | cytosol | 4.1.2.4 | - | -
rxn01200: Sedoheptulose-7-phosphate:D-glyceraldehyde-3-phosphate | Glyceraldehyde3-phosphate + Sedoheptulose7-phosphate -> ribose-5-phosphate + D-Xylulose5-phosphate | cytosol | 2.2.1.1 | - | -
rxn03884: 2-dehydro-3-deoxy-D-gluconate-6-phosphate | 2-Keto-3-deoxy-6-phosphogluconate <-> Pyruvate + Glyceraldehyde3-phosphate | cytosol | 4.1.2.14 | - | -
rxn01123: ATP:2-dehydro-3-deoxy-D-gluconate 6-phosphotransferase | ATP + 2-keto-3-deoxygluconate -> ADP + 2-Keto-3-deoxy-6-phosphogluconate | cytosol | 2.7.1.45 | - | -
rxn01277: D-gluconate:NADP+ oxidoreductase | NADPH + H+ + 2-Dehydro-D-gluconate -> NADP + GLCN | cytosol | 1.1.1.215 | - | -
rxn01987: Deoxyribokinase | ADP + deoxyribose-5-phosphate <-> ATP + Thyminose | cytosol | 2.7.1.15 | - | -
rxn08647: glycerate kinase | ATP + Glycerate -> ADP + 2-Phospho-D-glycerate | cytosol | 2.7.1.31 | - | -